TRNA-queuosine biosynthesis in Bremerella alba

Class: tRNA modification. Proteins placed by automatic annotation (unreviewed entries).

Member: preQ1 synthase (EC 1.7.1.13). Genes: queF (HOV93_34840, A0A7V8V7E9)
  7-aminomethyl-7-carbaguanine + 2 NADP(+) = 7-cyano-7-carbaguanine + 2 NADPH + 3 H(+) [RHEA:13409]
Member: tRNA-guanosine(34) preQ1 transglycosylase (EC 2.4.2.29). Genes: tgt (HOV93_32000, A0A7V8V6X6)
  7-aminomethyl-7-carbaguanine + guanosine(34) in tRNA = 7-aminomethyl-7-carbaguanosine(34) in tRNA + guanine [RHEA:24104]
Member: S-adenosylmethionine:tRNA ribosyltransferase-isomerase (EC 2.4.99.17). Genes: queA (HOV93_11670, A0A7V8V322)
  7-aminomethyl-7-carbaguanosine(34) in tRNA + S-adenosyl-L-methionine = epoxyqueuosine(34) in tRNA + adenine + L-methionine + 2 H(+) [RHEA:32155]
